Cysteine degradation

Organism: Arabidopsis thaliana
Source: Plant Reactome R-ATH-1119612; GO: L-cysteine catabolic process (GO:0019448)

Inferred computationally, by protein orthology, from the curated rice pathway; names of forms and residue numbers follow that pathway's proteins.

Part of: Amino acid catabolism

Steps (the source gives no order; links and order are inferred where one step's product is used by another):

Reaction 1: Formation of sulfite
Inputs: S-sulfanylglutathione + H2O + O2
Outputs: sulfite(2-) + GSH
Compartment: mitochondrial matrix
Catalyst: GLY3, sulfur dioxygenase activity (EC 1.13.11.18)
Where:
  GSH = glutathione
Followed by: step 2

Reaction 2: Conversion of sulfite to sulfate
Inputs: H2O + sulfite(2-) + O2
Outputs: H2O2 + SO4(2-)
Compartment: mitochondrial matrix
Catalyst: SOX, sulfite oxidase activity (EC 1.8.3.1)
Where:
  SO4(2-) = sulfate

Reaction 3: Conversion of L-Cys to L-Ala
Inputs: a protein L-cysteine + L-Cys
Outputs: L-Ala + a protein-S-sulfanylcysteine
Compartment: mitochondrial matrix
Catalyst: NFS1, cysteine desulfurase activity (EC 2.8.1.7)
Where:
  L-Cys = L-cysteine zwitterion
  L-Ala = L-alanine zwitterion

Reaction 4: Conversion of L-Cys to sulfide
Inputs: H2O + L-Cys
Outputs: NH3 + S(2-) + PYR
Compartment: peroxisomal matrix
Catalyst: Homologues of L-cysteine desulfhydrase 2, L-cysteine desulfhydrase activity (EC 4.4.1.1)
Where:
  S(2-) = sulfide(2-)
  PYR = pyruvate
  Homologues of L-cysteine desulfhydrase 2 = any of LCD, AT5G26600

Reaction 5: Conversion of L-Cys to sulfide
Inputs: H2O + L-Cys
Outputs: NH3 + PYR + S(2-)
Compartment: cytosol
Catalyst: Homologues of L-cysteine desulfhydrase 1, L-cysteine desulfhydrase activity (EC 4.4.1.1)
Where:
  Homologues of L-cysteine desulfhydrase 1 = any of LCD, AT5G26600

Reaction 6: Conversion of 3-mercaptopyruvate to pyruvate
Inputs: 3MPYR + HCN
Outputs: HSCN + PYR
Compartment: mitochondrial matrix
Catalyst: Homologues of thiosulfate sulfurtransferase [cytosol], 3-mercaptopyruvate sulfurtransferase activity (EC 2.8.1.2)
Where:
  3MPYR = 3-mercaptopyruvate
  HCN = hydrogen cyanide
  HSCN = thiocyanate
  Homologues of thiosulfate sulfurtransferase = any of MST1, RDH2

Members (7): AT5G26600, GLY3, LCD, MST1, NFS1, RDH2, SOX